# Amino acid metabolism > biosynthesis > glutamate family > glutamate-derived amino acids > ornithine > N-acetylglutamate-5-phosphate reductase

Organism: Brassica napus
Source: MapMan bin assignment (PLAZA 5.0)

Genes assigned to this bin (4):
- A09p15570
- A10p14750
- C09p18820
- C09p49210

Identifier: 4.1.1.1.1.3
Parent bin: Amino acid metabolism > biosynthesis > glutamate family > glutamate-derived amino acids > ornithine
